Solute transport > carrier-mediated transport > APC superfamily > AAAP family > proline transporter (ProT)
Asparagus officinalis, MapMan bin assignment (PLAZA 5.0)

Identifier: 24.2.3.4.3
Parent bin: Solute transport > carrier-mediated transport > APC superfamily > AAAP family

Genes assigned to this bin (3):
- evm.TU.AsparagusV1_04.606.V1.1
- evm.TU.AsparagusV1_07.67.V1.1
- evm.TU.AsparagusV1_02.51.V1.1
